Organism: Nitrococcus mobilis Nb-231. Proteins placed by automatic annotation (unreviewed entries).

Sub-pathway: L-homocysteine from S-adenosyl-L-homocysteine
Step 1 of 1: adenosylhomocysteinase (EC 3.13.2.1). Genes: ahcY (NB231_13356, A4BSC4)
  S-adenosyl-L-homocysteine + H2O = L-homocysteine + adenosine [RHEA:21708]

Pathway: L-homocysteine biosynthesis (amino-acid biosynthesis) in Nitrococcus mobilis Nb-231.
